Organism: Micromonospora pallida. Proteins placed by automatic annotation (unreviewed entries).

Other members. Genes: GA0074692_5610 (A0A1C6TF70)

Pathway: L-phenylalanine degradation (amino-acid degradation) in Micromonospora pallida.
